Path2Models BMID000000140253: Dioxin degradation
Organism: Rahnella sp. (strain Y9602)
2 reactions and 3 genes.
The model assigns no subsystems; reactions are grouped by the KEGG pathway of their KEGG reaction, so a group may be only a fragment of its pathway. Arrows are two-way because the pipeline did not curate directions.

1. acetaldehyde:NAD+ oxidoreductase (CoA-acetylating) (MNXR353_i), EC 1.2.1.10
   H(+) + NADH(2-) + acetyl-CoA(4-) <=> CoA + acetaldehyde + NAD(+)  (intracellular)
   Genes: Rahaq_2642
   KEGG R00228

2. R03966 (MNXR59574_i), EC 5.3.2.-, 5.3.2.6
   (3E)-2-oxohex-3-enedioate <=> (3E)-2-oxohex-3-enedioate  (intracellular)
   Genes: Rahaq_0113 or Rahaq_0154
   KEGG R03966